Response to phosphate deficiency

Organism: Humulus lupulus var. lupulus
Source: Plant Reactome R-HLP-9031225; GO: phosphate ion homeostasis (GO:0055062)

Inferred computationally, by protein orthology, from the curated rice pathway; names of forms and residue numbers follow that pathway's proteins.

Parent pathway: Responses to stimuli: abiotic stimuli and stresses

Steps (the source gives no order):

Step 1: Vesicular trafficking of PT2
Reaction: Homologues of PT8 [endoplasmic reticulum lumen] -> Homologues of PT8 [plasma membrane]
Where:
  Homologues of PT8 = any of HUMLU_pri_000692F.g27.t1, HUMLU_pri_003727F.g31.t1, HUMLU_pri_000692F.g22.t1, HUMLU_pri_005544F.g19.t1, HUMLU_pri_003220F.g17.t1, HUMLU_pri_003727F.g30.t1, HUMLU_pri_003220F.g15.t1, HUMLU_pri_001956F.g35.t1, HUMLU_pri_003727F.g28.t1, HUMLU_pri_002551F.g7.t1, HUMLU_pri_002182F.g38.t1, HUMLU_pri_005432F.g15.t1, HUMLU_pri_001956F.g36.t1, HUMLU_pri_003727F.g32.t1, HUMLU_pri_009702F.g2.t1, HUMLU_pri_002551F.g8.t1

Step 2: Vesicular trafficking of PT8
Reaction: Homologues of PT8 [endoplasmic reticulum lumen] -> Homologues of PT8 [plasma membrane]

Genes (16): HUMLU_pri_000692F.g22.t1, HUMLU_pri_000692F.g27.t1, HUMLU_pri_001956F.g35.t1, HUMLU_pri_001956F.g36.t1, HUMLU_pri_002182F.g38.t1, HUMLU_pri_002551F.g7.t1, HUMLU_pri_002551F.g8.t1, HUMLU_pri_003220F.g15.t1, HUMLU_pri_003220F.g17.t1, HUMLU_pri_003727F.g28.t1, HUMLU_pri_003727F.g30.t1, HUMLU_pri_003727F.g31.t1, HUMLU_pri_003727F.g32.t1, HUMLU_pri_005432F.g15.t1, HUMLU_pri_005544F.g19.t1, HUMLU_pri_009702F.g2.t1